Pathway: Histidine metabolism - Pseudomonas stagnisoli
KEGG pathway pstp00340
Organism: Pseudomonas stagnisoli (Prokaryotes > Bacteria > other Gammaproteobacteria > Pseudomonas)
Projected from a reference pathway through KEGG orthologs, so not all of it need apply to this organism.
Only part of this genome's gene assignments is listed here.
Class: Metabolism > Amino acid metabolism

Reactions:
  3-(Imidazol-4-yl)-2-oxopropyl phosphate <=> L-Histidinol phosphate. L-Histidinol phosphate + 2-Oxoglutarate <=> 3-(Imidazol-4-yl)-2-oxopropyl phosphate + L-Glutamate (R03243, EC 2.6.1.9). Catalysed by histidinol-phosphate aminotransferase: hisC (ACOAPY_07930), hisC (ACOAPY_17585).
  L-Histidinol => L-Histidinal. L-Histidinol + NAD+ <=> L-Histidinal + NADH + H+ (R03012, EC 1.1.1.23). Catalysed by histidinol dehydrogenase: hisD (ACOAPY_17590).
  L-Histidinal => L-Histidine. L-Histidinal + H2O + NAD+ <=> L-Histidine + NADH + H+ (R01163, EC 1.1.1.23). Catalysed by histidinol dehydrogenase: hisD.
  Urocanate => 4-Imidazolone-5-propanoate. 4-Imidazolone-5-propanoate <=> Urocanate + H2O (R02914, EC 4.2.1.49). Catalysed by urocanate hydratase: hutU (ACOAPY_04700).
  L-Glutamate + L-Cysteine => gamma-L-Glutamyl-L-cysteine. ATP + L-Glutamate + L-Cysteine <=> ADP + Orthophosphate + gamma-L-Glutamyl-L-cysteine (R00894, EC 6.3.2.2). Catalysed by glutamate---cysteine ligase: gshA (ACOAPY_19960).
